Acylcarnitine 4-octenoylcarnitine (SMP0123371, PW124827)

Organism: Homo sapiens
Category: Metabolite Pathway / Metabolic

Description
4-octenoylcarnitine is an acylcarnitine. The general role of acylcarnitines is to transport acyl-groups, organic acids and fatty acids, from the cytoplasm into the mitochondria so that they can be broken down to produce energy. As part of this process, 4-octenoic acid is first transported into the cell via the long-chain fatty acid transport protein 1 (FATP1). Once inside the cell it undergoes a reaction to form an acyl-CoA derivative called 4-octenoyl-CoA. This reaction is facilitated by the long-chain fatty-acid CoA ligase 1 protein, which adds a CoA moiety to appropriate acyl groups. Many acyl-CoA groups will then further react with other zwitterionic compounds such as carnitine (to form acylcarnitines) and amino acids (to form acyl amides). The carnitine needed to form acylcarnitines inside the cell is transported into the cell by the organic cation/carnitine transporter 2. In forming an acylcarnitine derivative, 4-octenoyl-CoA reacts with L-carnitine to form 4-octenoylcarnitine. This reaction is catalyzed by carnitine O-palmitoyltransferase. This enzyme resides in the mitochondrial outer membrane. While this reaction takes place, the 4-octenoylcarnitine is moved into the mitochondrial intermembrane space. Following the reaction, the newly synthesized acylcarnitine is transported into the mitochondrial matrix by a mitochondrial carnitine/acylcarnitine carrier protein found in the mitochondrial inner membrane. Once in the matrix, 4-octenoylcarnitine can react with the carnitine O-palmitoyltransferase 2 enzyme found in the mitochondrial inner membrane to once again form 4-octenoyl-CoA and L-carnitine. 4-octenoyl-CoA then enters into the mitochondrial beta-oxidation pathway to form aceytl-CoA. Acetyl-CoA can go on to enter the TCA cycle, or it can react with L-carnitine to form L-acetylcarnitine in a reaction catalyzed by Carnitine O-acetyltransferase. This reaction can occur in both directions, and L-acetylcarnitine and CoA can react to form acetyl-CoA and L-carnitine in certain circumstances. Finally, acetyl-CoA in the cytosol can be catalyzed by acetyl-CoA carboxylase 1 to form malonyl-CoA, which inhibits the action of carnitine O-palmitoyltransferase 1, thereby preventing 4-octenoylcarnitine from forming and thereby preventing it from being transported into the mitochondria.

Proteins
Carnitine O-palmitoyltransferase 1, liver isoform (CPT1A, P50416); Long-chain fatty acid transport protein 1 (SLC27A1, Q6PCB7); Mitochondrial carnitine/acylcarnitine carrier protein (SLC25A20, O43772); Long-chain-fatty-acid--CoA ligase 1 (ACSL1, P33121); Acetyl-CoA carboxylase 1 (ACACA, Q13085); Malonyl-CoA decarboxylase, mitochondrial (MLYCD, O95822); Carnitine O-palmitoyltransferase 2, mitochondrial (CPT2, P23786); Carnitine O-acetyltransferase (CRAT, P43155); Transporter

Genes in the diagram
SLC22A5

Compounds and other labels in the diagram
Acetyl-CoA; Adenosine monophosphate; Adenosine triphosphate; Biotin; Carbon dioxide; Coenzyme A; Fatty Acids; L-Acetylcarnitine; L-Carnitine; Magnesium; Malonyl-CoA; Manganese; Pyrophosphate

Reactions among these elements
1. Malonyl-CoA => Acetyl-CoA + Carbon dioxide; enzyme: Malonyl-CoA decarboxylase, mitochondrial (MLYCD)
2. Acetyl-CoA + L-Carnitine <=> L-Acetylcarnitine + Coenzyme A; enzyme: Carnitine O-acetyltransferase (CRAT)
3. L-Acetylcarnitine + L-Carnitine => Acetyl-CoA + Coenzyme A; enzyme: Carnitine O-acetyltransferase (CRAT)
4. Acetyl-CoA => Malonyl-CoA; enzyme: Acetyl-CoA carboxylase 1 (ACACA)

References
PMID 1607358, PMID 8584017, PMID 14702039, PMID 12189492, PMID 7892212